Organism: Ustilago trichophora. Proteins placed by automatic annotation (unreviewed entries).

Sub-pathway: UMP from uridine
Step 1 of 1: uridine/cytidine kinase (EC 2.7.1.48). Genes: UTRI_02233 (A0A5C3DYM9)
  uridine + ATP = UMP + ADP + H(+) [RHEA:16825]
  cytidine + ATP = CMP + ADP + H(+) [RHEA:24674]
Step 1 of 1: uridine/cytidine kinase (EC 2.7.1.48). Genes: UTRI_02233_B (A0A5C3DV82)
  cytidine + ATP = CMP + ADP + H(+) [RHEA:24674]
  uridine + ATP = UMP + ADP + H(+) [RHEA:16825]

Pathway: UMP biosynthesis via salvage pathway (pyrimidine metabolism) in Ustilago trichophora.
